Vancomycin resistance - Bacteroides eggerthii
KEGG pathway beg01502
Organism: Bacteroides eggerthii (Prokaryotes > Bacteria > Bacteroidota > Bacteroides)
Derived from the reference map by orthology, which does not show that the pathway is active here.
Class: Human Diseases > Drug resistance: antimicrobial

Genes
  INE88_01867: D-ala-D-ala dipeptidase [K08641; EC 3.4.13.22]
  ddlA (INE88_01503): D-alanine--D-alanine ligase A [K01921; EC 6.3.2.4]
  INE88_02585: Alanine racemase, N-terminal domain [K01798; EC 5.1.1.1, 6.3.2.10]
  murF (INE88_01524): UDP-N-acetylmuramoyl-tripeptide--D-alanyl-D-alanine ligase [K01929; EC 6.3.2.10]
  mraY (INE88_01613): Phospho-N-acetylmuramoyl-pentapeptide-transferase [K01000; EC 2.7.8.13]
  murG (INE88_01616): UDP-N-acetylglucosamine--N-acetylmuramyl-(pentapeptide) pyrophosphoryl-undecaprenol N-acetylglucosamine transferase [K02563; EC 2.4.1.227]
